MapMan bin: Cellular respiration > oxidative phosphorylation > ATP synthase complex > membrane MF0 subcomplex
Species: Fragaria vesca
Database: MapMan bin assignment (PLAZA 5.0)
Identifier: 2.4.6.1
Parent bin: Cellular respiration > oxidative phosphorylation > ATP synthase complex
Child terms with annotated genes: Cellular respiration > oxidative phosphorylation > ATP synthase complex > membrane MF0 subcomplex > subunit d (1); Cellular respiration > oxidative phosphorylation > ATP synthase complex > membrane MF0 subcomplex > subunit g (2); Cellular respiration > oxidative phosphorylation > ATP synthase complex > membrane MF0 subcomplex > subunit ATP6 (1)

Cellular respiration > oxidative phosphorylation > ATP synthase complex > membrane MF0 subcomplex > subunit d (1):
FvH4_7g20110

Cellular respiration > oxidative phosphorylation > ATP synthase complex > membrane MF0 subcomplex > subunit g (2):
- FvH4_1g06940
- FvH4_6g33000

Cellular respiration > oxidative phosphorylation > ATP synthase complex > membrane MF0 subcomplex > subunit ATP6 (1):
FvH4_3g35530
